Selenocysteinyl-tRNA(Sec) biosynthesis in Mycolicibacterium neworleansense

Class: Aminoacyl-tRNA biosynthesis. Proteins placed by automatic annotation (unreviewed entries).

Sub-pathway: L-seryl-tRNA(Sec) from L-serine and tRNA(Sec)
Step 1 of 1: serine--tRNA ligase (EC 6.1.1.11). Genes: serS (BN2156_04414, A0A0H5S8C0)
  tRNA(Ser) + L-serine + ATP = L-seryl-tRNA(Ser) + AMP + diphosphate + H(+) [RHEA:12292]
  tRNA(Sec) + L-serine + ATP = L-seryl-tRNA(Sec) + AMP + diphosphate + H(+) [RHEA:42580]
